Pathway: Vancomycin resistance - Rhodoferax koreensis
KEGG pathway rhy01502
Organism: Rhodoferax koreensis (Prokaryotes > Bacteria > Betaproteobacteria > Rhodoferax)
Derived from the reference map by orthology, which does not show that the pathway is active here.
Class: Human Diseases > Drug resistance: antimicrobial

Genes
* RD110_24060: phospho-N-acetylmuramoyl-pentapeptide-transferase [K01000; EC 2.7.8.13]
* RD110_00975: alanine racemase [K01775; EC 5.1.1.1]
* RD110_24035: D-alanine--D-alanine ligase [K01921; EC 6.3.2.4]
* RD110_24065: UDP-N-acetylmuramoylalanyl-D-glutamyl-2,6-diaminopimelate--D-alanyl-D-alanine ligase [K01929; EC 6.3.2.10]
* RD110_24045: undecaprenyldiphospho-muramoylpentapeptide beta-N-acetylglucosaminyltransferase [K02563; EC 2.4.1.227]
* RD110_00885: D-alanyl-D-alanine dipeptidase [K08641; EC 3.4.13.22]
